L-phenylalanine degradation in Billgrantia endophytica

Class: Amino-acid degradation. Proteins placed by automatic annotation (unreviewed entries).

Sub-pathway: acetoacetate and fumarate from L-phenylalanine
Step 1 of 6: phenylalanine 4-monooxygenase (EC 1.14.16.1). Genes: C1H69_20405 (A0A2N7TWQ2)
  (6R)-L-erythro-5,6,7,8-tetrahydrobiopterin + L-phenylalanine + O2 = (4aS,6R)-4a-hydroxy-L-erythro-5,6,7,8-tetrahydrobiopterin + L-tyrosine [RHEA:20273]
Step 4 of 6: homogentisate 1,2-dioxygenase (EC 1.13.11.5). Genes: hmgA (C1H69_12330, A0A2N7U2K3)
  homogentisate + O2 = 4-maleylacetoacetate + H(+) [RHEA:15449]
